EMBL GEMs Chlamydia suis: Alternate Carbon Metabolism
Organism: Chlamydia suis
17 reactions and 6 genes.
The model file names no subsystems; reactions are grouped by the subsystem or pathway that their identifiers have in BiGG, VMH, KEGG or MetaCyc, so a group may be only a fragment of its pathway.

1. Arabinose-5-phosphate isomerase, EC 5.3.1.13
   D-Ribulose 5-phosphate <=> D-Arabinose 5-phosphate  (cytosol)
   Genes: WP_080133064.1

2. Acetate-CoA ligase (ADP-forming), EC 6.2.1.13
   ATP + Coenzyme A + Propionate (n-C3:0) => ADP + Phosphate + Propanoyl-CoA  (cytosol)

3. L-fucose isomerase, EC 5.3.1.3
   D Arabinose <=> D-Ribulose  (cytosol)
   Genes: WP_080133271.1

4. Fructose-1-phosphate kinase, EC 2.7.1.56
   ATP + D-Fructose 1-phosphate => ADP + D-Fructose 1,6-bisphosphate + H+  (cytosol)

5. Glycerol-3-phosphate dehydrogenase (NADP), EC 1.1.1.94
   Glycerol 3-phosphate + Nicotinamide adenine dinucleotide phosphate <=> Dihydroxyacetone phosphate + H+ + Nicotinamide adenine dinucleotide phosphate - reduced  (cytosol)
   Genes: B6E82_RS03920

6. D-galactose 1-phosphatase, EC 3.1.3.94
   Alpha-D-Galactose 1-phosphate + H2O => D-Galactose + Phosphate  (periplasm)
   Genes: glgC

7. Phosphomannomutase, EC 5.4.2.8
   D-Mannose 1-phosphate <=> D-Mannose 6-phosphate  (cytosol)
   Genes: WP_080132975.1

8. Phosphopentomutase, EC 5.4.2, 5.4.2.2, 5.4.2.7
   Alpha-D-Ribose 1-phosphate <=> Alpha-D-Ribose 5-phosphate  (cytosol)

9. Amylomaltase (maltotriose), EC 2.4.1.25
   Maltose + Maltotriose => D-Glucose + Maltotetraose  (cytosol)
   Genes: WP_080132551.1

10. Xylose isomerase, EC 5.3.1.5
   D-Glucose <=> D-Fructose  (cytosol)

11. Hexokinase (D-fructose:ATP), EC 2.7.1.4
   ATP + D-Fructose => ADP + D-Fructose 6-phosphate + H+  (cytosol)

12. Amylomaltase (maltotetraose), EC 2.4.1.25
   Maltose + Maltotetraose => D-Glucose + Maltopentaose  (cytosol)
   Genes: WP_080132551.1

13. Amylomaltase (maltopentaose), EC 2.4.1.25
   Maltose + Maltopentaose => D-Glucose + Maltohexaose  (cytosol)
   Genes: WP_080132551.1

14. Amylomaltase (maltohexaose), EC 2.4.1.25
   Maltose + Maltohexaose => D-Glucose + Maltoheptaose  (cytosol)
   Genes: WP_080132551.1

15. Maltooligosyltrehalose synthase (maltopentaose)
   Maltopentaose => Maltotriosyltrehalose  (cytosol)

16. Maltooligosyltrehalose trehalohydrolase (maltotriosyltrehalose)
   H2O + Maltotriosyltrehalose => Maltotriose + Trehalose  (cytosol)

17. Maltose trehalose isomerase, EC 5.4.99.16
   Trehalose <=> Maltose  (cytosol)

Genes: WP_080133064.1, WP_080132551.1, WP_080133271.1, B6E82_RS03920, glgC, WP_080132975.1